# Basal transcription factors - Thermococcus litoralis
KEGG pathway tlt03022
Organism: Thermococcus litoralis (Prokaryotes > Archaea > Methanobacteriota > Thermococcus)
Derived from the reference map by orthology, which does not show that the pathway is active here.
Class: Genetic Information Processing > Transcription

[Genes]
  tfb (OCC_04188): transcription initiation factor IIB [K03124]
  tfb (OCC_05219): transcription initiation factor IIB [K03124]
  OCC_11587: TATA-box-binding protein [K03120]
  OCC_07451: transcription factor [K03136]
  OCC_01074: DNA repair helicase [K10844; EC 5.6.2.3]
